Phytohormone action > signalling peptides
Sequoiadendron giganteum, MapMan bin assignment (PLAZA 5.0)

Identifier: 11.10
Parent bin: Phytohormone action
Child terms with annotated genes: Phytohormone action > signalling peptides > NCRP (non-cysteine-rich-peptide) category (66); Phytohormone action > signalling peptides > CRP (cysteine-rich-peptide) category (54)

Phytohormone action > signalling peptides > NCRP (non-cysteine-rich-peptide) category (66):
SEGI_19534, SEGI_17722, SEGI_29683, SEGI_28822, SEGI_06802, SEGI_10701, SEGI_01616, SEGI_28895, SEGI_39245, SEGI_23667, SEGI_19843, SEGI_17934, SEGI_06797, SEGI_22882, SEGI_35620, SEGI_13000, SEGI_36688, SEGI_11580, SEGI_40744, SEGI_25307, SEGI_22622, SEGI_10066, SEGI_29038, SEGI_18130, SEGI_38827,
SEGI_03810, SEGI_27140, SEGI_08703, SEGI_27711, SEGI_31985, SEGI_14389, SEGI_27081, SEGI_07106, SEGI_21061, SEGI_40240, SEGI_36696, SEGI_22146, SEGI_27227, SEGI_31621, SEGI_30328, SEGI_26291, SEGI_34082, SEGI_37409, SEGI_22452, SEGI_09789, SEGI_39679, SEGI_13264, SEGI_24549, SEGI_39247, SEGI_30374,
SEGI_36907, SEGI_31478, SEGI_02169, SEGI_37472, SEGI_01854, SEGI_26561, SEGI_33226, SEGI_20698, SEGI_18035, SEGI_09910, SEGI_16911, SEGI_13291, SEGI_17835, SEGI_14965, SEGI_10847, SEGI_38143

Phytohormone action > signalling peptides > CRP (cysteine-rich-peptide) category (54):
SEGI_00279, SEGI_00511, SEGI_00953, SEGI_01047, SEGI_02426, SEGI_03277, SEGI_04649, SEGI_05053, SEGI_05337, SEGI_05943, SEGI_07192, SEGI_08076, SEGI_08098, SEGI_08604, SEGI_08880, SEGI_10764, SEGI_10989, SEGI_13003, SEGI_14258, SEGI_14529, SEGI_16493, SEGI_17016, SEGI_17997, SEGI_18175, SEGI_18180,
SEGI_18732, SEGI_20755, SEGI_21531, SEGI_23239, SEGI_23311, SEGI_23811, SEGI_23933, SEGI_24663, SEGI_27344, SEGI_28567, SEGI_29314, SEGI_31210, SEGI_31511, SEGI_31850, SEGI_32702, SEGI_33666, SEGI_34139, SEGI_34494, SEGI_34959, SEGI_35115, SEGI_35416, SEGI_36325, SEGI_36960, SEGI_37000, SEGI_37794,
SEGI_38592, SEGI_39392, SEGI_39931, SEGI_40046
